Amino Acid Metabolism in Rhodococcus triatomae BKS 15 14
Subsystem of EMBL GEMs Rhodococcus triatomae BKS 15 14, a genome-scale metabolic model of Rhodococcus triatomae BKS 15 14. It holds 3 reactions and 5 genes.
The model file names no subsystems; reactions are grouped by the subsystem or pathway that their identifiers have in BiGG, VMH, KEGG or MetaCyc, so a group may be only a fragment of its pathway.

- L-Alanine + H2O + Nicotinamide adenine dinucleotide → H+ + Nicotinamide adenine dinucleotide - reduced + Ammonium + Pyruvate in the cytosol. L-alanine dehydrogenase (EC 1.4.1.1), encoded by WP_007530180.1.
- Glyceraldehyde 3-phosphate + L-Glutamine + Alpha-D-Ribose 5-phosphate → L-Glutamate + H+ + 3 H2O + Phosphate + Pyridoxal 5'-phosphate in the cytosol. Pyridoxal-5-phosphate synthase, encoded by WP_007535705.1 and WP_007535709.1.
- N2-Acetyl-L-ornithine + L-Glutamate ⇌ N-Acetyl-L-glutamate + Ornithine in the cytosol. Ornithine transacetylase (EC 2.3.1.35), encoded by WP_007531484.1 or WP_007538106.1.

Genes: WP_007530180.1, WP_007531484.1, WP_007538106.1, WP_007535705.1, WP_007535709.1